# Cell wall organisation > pectin > homogalacturonan > biosynthesis

Organism: Beta vulgaris
Source: MapMan bin assignment (PLAZA 5.0)

Cell wall organisation > pectin > homogalacturonan > biosynthesis > GAUT1:GAUT7 galacturonosyltransferase heterodimer (2):
EL10Ac1g00945, EL10Ac2g02411

Cell wall organisation > pectin > homogalacturonan > biosynthesis > methyltransferase (QUA) (1):
EL10Ac1g00509

Cell wall organisation > pectin > homogalacturonan > biosynthesis > methyltransferase (CGR) (2):
EL10Ac6g15581, EL10Ac9g22158

Identifier: 21.3.1.1
Parent bin: Cell wall organisation > pectin > homogalacturonan
Child terms with annotated genes: Cell wall organisation > pectin > homogalacturonan > biosynthesis > GAUT1:GAUT7 galacturonosyltransferase heterodimer (2); Cell wall organisation > pectin > homogalacturonan > biosynthesis > methyltransferase (QUA) (1); Cell wall organisation > pectin > homogalacturonan > biosynthesis > methyltransferase (CGR) (2)
